Organism: Grallaria varia. Proteins placed by automatic annotation (unreviewed entries).

Other members. Genes: Phkb (GRAVAR_R11570, A0A7K8ZN50), Phka2 (GRAVAR_R09631, A0A7K8ZR02), Phka1 (GRAVAR_R06512, A0A7K8ZYB1)

Pathway: glycogen metabolism (glycan biosynthesis) in Grallaria varia.
